Isopentenyl diphosphate biosynthesis via DXP pathway in Azospirillum thermophilum

Class: Isoprenoid biosynthesis. Proteins placed by automatic annotation (unreviewed entries).

Sub-pathway: isopentenyl diphosphate from 1-deoxy-D-xylulose 5-phosphate
Step 1 of 6: 1-deoxy-D-xylulose-5-phosphate reductoisomerase (EC 1.1.1.267). Genes: dxr (DEW08_05930, A0A2S2CMM6)
  2-C-methyl-D-erythritol 4-phosphate + NADP(+) = 1-deoxy-D-xylulose 5-phosphate + NADPH + H(+) [RHEA:13717]
Step 4 of 6: 2-C-methyl-D-erythritol 2,4-cyclodiphosphate synthase (EC 4.6.1.12); 2-C-methyl-D-erythritol 4-phosphate cytidylyltransferase (EC 2.7.7.60). Genes: ispDF (DEW08_13155, A0A2S2CRD5)
  4-CDP-2-C-methyl-D-erythritol 2-phosphate = 2-C-methyl-D-erythritol 2,4-cyclic diphosphate + CMP [RHEA:23864]
  2-C-methyl-D-erythritol 4-phosphate + CTP + H(+) = 4-CDP-2-C-methyl-D-erythritol + diphosphate [RHEA:13429]
Step 5 of 6: (E)-4-hydroxy-3-methylbut-2-enyl-diphosphate synthase (flavodoxin) (EC 1.17.7.3). Genes: ispG (DEW08_08080, A0A2S2CNW3)
  (2E)-4-hydroxy-3-methylbut-2-enyl diphosphate + oxidized [flavodoxin] + H2O + 2 H(+) = 2-C-methyl-D-erythritol 2,4-cyclic diphosphate + reduced [flavodoxin] [RHEA:43604]
Step 6 of 6: 4-hydroxy-3-methylbut-2-enyl diphosphate reductase (EC 1.17.7.4). Genes: ispH (DEW08_04065, A0A2S2CM51)
  dimethylallyl diphosphate + 2 oxidized [2Fe-2S]-[ferredoxin] + H2O = (2E)-4-hydroxy-3-methylbut-2-enyl diphosphate + 2 reduced [2Fe-2S]-[ferredoxin] + 2 H(+) [RHEA:24825]
  isopentenyl diphosphate + 2 oxidized [2Fe-2S]-[ferredoxin] + H2O = (2E)-4-hydroxy-3-methylbut-2-enyl diphosphate + 2 reduced [2Fe-2S]-[ferredoxin] + 2 H(+) [RHEA:24488]
